EMBL GEMs Lentibacter algarum DSM 24677: Aromatic Acid Breakdown
Organism: Lentibacter algarum DSM 24677
3 reactions and 2 genes.
The model file names no subsystems; reactions are grouped by the subsystem or pathway that their identifiers have in BiGG, VMH, KEGG or MetaCyc, so a group may be only a fragment of its pathway.

reaction | equation | compartment | EC | gene rule | PMID
HPA permease | H+ [periplasm] + 3 Hydroxyphenylacetic acid [periplasm] => H+ [cytosol] + 3 Hydroxyphenylacetic acid [cytosol] | several | - | WP_089892098.1 | -
HPA monooxygenase | H+ + NADH + O2 + 3 Hydroxyphenylacetic acid => H2O + NAD+ + 3-4-Dihydroxyphenylacetate | cytosol | 1.14.14.9 | - | -
Phenylacetic acid transport via outer membrane porin | Phenylacetic acid [extracellular space] <=> Phenylacetic acid [periplasm] | several | - | DSM117340_RS03990 [WP_089888052_1] | -